Pathway: Phenylalanine, tyrosine and tryptophan biosynthesis - Streptomyces fungicidicus
KEGG pathway sfug00400
Organism: Streptomyces fungicidicus (Prokaryotes > Bacteria > Actinomycetota > Streptomyces)
Projected from a reference pathway through KEGG orthologs, so not all of it need apply to this organism.
Class: Metabolism > Amino acid metabolism

[Shikimate pathway, phosphoenolpyruvate + erythrose-4P => chorismate (module M00022, partly present)]
(1) Phosphoenolpyruvate + D-Erythrose 4-phosphate => 2-Dehydro-3-deoxy-D-arabino-heptonate 7-phosphate. Phosphoenolpyruvate + D-Erythrose 4-phosphate + H2O <=> 2-Dehydro-3-deoxy-D-arabino-heptonate 7-phosphate + Orthophosphate (R01826, EC 2.5.1.54). Catalysed by 3-deoxy-7-phosphoheptulonate synthase: CNQ36_09435, CNQ36_29855.
(2) 2-Dehydro-3-deoxy-D-arabino-heptonate 7-phosphate => 3-Dehydroquinate. 2-Dehydro-3-deoxy-D-arabino-heptonate 7-phosphate <=> 3-Dehydroquinate + Orthophosphate (R03083, EC 4.2.3.4). Catalysed by 3-dehydroquinate synthase: CNQ36_05985.
(3) 3-Dehydroquinate <=> 3-Dehydroshikimate. 3-Dehydroquinate <=> 3-Dehydroshikimate + H2O (R03084, EC 4.2.1.10). Catalysed by 3-dehydroquinate dehydratase II: aroQ (CNQ36_08570).
(4) 3-Dehydroshikimate <=> Shikimate. Reaction R02413. No gene is listed for this step.
(5) Shikimate => Shikimate 3-phosphate. ATP + Shikimate <=> ADP + Shikimate 3-phosphate (R02412, EC 2.7.1.71). Catalysed by shikimate kinase: CNQ36_05990.
(6) Shikimate 3-phosphate <=> 5-O-(1-Carboxyvinyl)-3-phosphoshikimate. Phosphoenolpyruvate + Shikimate 3-phosphate <=> Orthophosphate + 5-O-(1-Carboxyvinyl)-3-phosphoshikimate (R03460, EC 2.5.1.19). Catalysed by 3-phosphoshikimate 1-carboxyvinyltransferase: aroA (CNQ36_23645).
(7) 5-O-(1-Carboxyvinyl)-3-phosphoshikimate => Chorismate. 5-O-(1-Carboxyvinyl)-3-phosphoshikimate <=> Chorismate + Orthophosphate (R01714, EC 4.2.3.5). Catalysed by chorismate synthase: aroC (CNQ36_05995).

[Tryptophan biosynthesis, chorismate => tryptophan (module M00023, partly present)]
(1) Chorismate => Anthranilate. Chorismate + Ammonia <=> Anthranilate + Pyruvate + H2O (R00985, EC 4.1.3.27). Catalysed by anthranilate synthase component I: CNQ36_09040. Alternatively: Chorismate + L-Glutamine <=> Anthranilate + Pyruvate + L-Glutamate (R00986, EC 4.1.3.27). Catalysed by anthranilate synthase component I: CNQ36_09040.
(2) Anthranilate <=> N-(5-Phospho-D-ribosyl)anthranilate. N-(5-Phospho-D-ribosyl)anthranilate + Diphosphate <=> Anthranilate + 5-Phospho-alpha-D-ribose 1-diphosphate (R01073, EC 2.4.2.18). Catalysed by anthranilate phosphoribosyltransferase: trpD (CNQ36_09560).
(3) N-(5-Phospho-D-ribosyl)anthranilate <=> 1-(2-Carboxyphenylamino)-1-deoxy-D-ribulose 5-phosphate (R03509, EC 5.3.1.24). Catalysed by phosphoribosyl isomerase A: CNQ36_09070.
(4) 1-(2-Carboxyphenylamino)-1-deoxy-D-ribulose 5-phosphate <=> Indoleglycerol phosphate. 1-(2-Carboxyphenylamino)-1-deoxy-D-ribulose 5-phosphate <=> Indoleglycerol phosphate + CO2 + H2O (R03508, EC 4.1.1.48). Catalysed by indole-3-glycerol phosphate synthase: CNQ36_09020.
(5) Indoleglycerol phosphate <=> L-Tryptophan. L-Serine + Indoleglycerol phosphate <=> L-Tryptophan + D-Glyceraldehyde 3-phosphate + H2O (R02722, EC 4.2.1.20). Catalysed by tryptophan synthase alpha chain: CNQ36_09010; tryptophan synthase beta chain: trpB (CNQ36_09015).

[Phenylalanine biosynthesis, chorismate => phenylpyruvate => phenylalanine (module M00024, partly present)]
(1) Chorismate <=> Prephenate (R01715, EC 5.4.99.5). Catalysed by chorismate mutase: CNQ36_08930; chorismate mutase: CNQ36_21565; chorismate mutase: aroH (CNQ36_07490).
(2) Prephenate => Phenylpyruvate. Prephenate <=> Phenylpyruvate + H2O + CO2 (R01373, EC 4.2.1.51). Catalysed by prephenate dehydratase: CNQ36_17125.
(3) Phenylpyruvate <=> L-Phenylalanine. L-Phenylalanine + 2-Oxoglutarate <=> Phenylpyruvate + L-Glutamate (R00694, EC 2.6.1.1, 2.6.1.9). Catalysed by aspartate aminotransferase: CNQ36_20890; histidinol-phosphate aminotransferase: CNQ36_08020, CNQ36_09085, hisC (CNQ36_17205).

[Tyrosine biosynthesis, chorismate => HPP => tyrosine (module M00025, partly present)]
(1) Chorismate <=> Prephenate. Reaction R01715 (CNQ36_08930, CNQ36_21565, aroH), as in step 1 of module M00024.
(2) Prephenate <=> 3-(4-Hydroxyphenyl)pyruvate. Prephenate + NAD+ <=> 3-(4-Hydroxyphenyl)pyruvate + CO2 + NADH + H+ (R01728, EC 1.3.1.12). Catalysed by prephenate dehydrogenase: CNQ36_07485, CNQ36_25565.
(3) 3-(4-Hydroxyphenyl)pyruvate <=> L-Tyrosine. L-Tyrosine + 2-Oxoglutarate <=> 3-(4-Hydroxyphenyl)pyruvate + L-Glutamate (R00734, EC 2.6.1.1, 2.6.1.9). Catalysed by aspartate aminotransferase: CNQ36_20890; histidinol-phosphate aminotransferase: CNQ36_08020, CNQ36_09085, hisC.

[Further reactions]
  L-Arogenate => L-Phenylalanine. L-Arogenate <=> L-Phenylalanine + H2O + CO2 (R00691, EC 4.2.1.51). Catalysed by prephenate dehydratase: CNQ36_17125.
  3-Dehydroshikimate => 3,4-Dihydroxybenzoate. 3-Dehydroshikimate <=> 3,4-Dihydroxybenzoate + H2O (R01627, EC 4.2.1.118). Catalysed by 3-dehydroshikimate dehydratase: CNQ36_30545.
  Shikimate <=> 3-Dehydroshikimate. Shikimate + NAD+ <=> 3-Dehydroshikimate + NADH + H+ (R06847, EC 1.1.1.24). Catalysed by quinate/shikimate dehydrogenase (NAD+): CNQ36_30540.
  Indoleglycerol phosphate <=> Indole. Indoleglycerol phosphate <=> Indole + D-Glyceraldehyde 3-phosphate (R02340, EC 4.2.1.20). Catalysed by tryptophan synthase alpha chain: CNQ36_09010; tryptophan synthase beta chain: trpB.
  Indole => L-Tryptophan. L-Serine + Indole <=> L-Tryptophan + H2O (R00674, EC 4.2.1.20). Catalysed by tryptophan synthase alpha chain: CNQ36_09010; tryptophan synthase beta chain: trpB.
  Quinate <=> 3-Dehydroquinate. Quinate + NAD+ <=> 3-Dehydroquinate + NADH + H+ (R01872, EC 1.1.1.24). Catalysed by quinate/shikimate dehydrogenase (NAD+): CNQ36_30540.

[Compounds on the reference map, across all species]
Phosphoenolpyruvate; L-Tryptophan; L-Phenylalanine; L-Tyrosine; Anthranilate; 5-Phospho-alpha-D-ribose 1-diphosphate; Phenylpyruvate; 3,4-Dihydroxybenzoate; Chorismate; Prephenate; D-Erythrose 4-phosphate; Quinate; D-Fructose 1,6-bisphosphate; L-Aspartate 4-semialdehyde; Indole; Shikimate; 3-Hydroxybenzoate; L-Arogenate; 3-Dehydroquinate; D-Fructose 1-phosphate; 3-(4-Hydroxyphenyl)pyruvate; 5-O-(1-Carboxyvinyl)-3-phosphoshikimate; 1-(2-Carboxyphenylamino)-1-deoxy-D-ribulose 5-phosphate; 3-Dehydroshikimate; Shikimate 3-phosphate; Indoleglycerol phosphate; N-(5-Phospho-D-ribosyl)anthranilate; 2-Dehydro-3-deoxy-D-arabino-heptonate 7-phosphate; 6-Deoxy-5-ketofructose 1-phosphate; 2-Amino-3,7-dideoxy-D-threo-hept-6-ulosonic acid; L-Homophenylalanine; 2-Oxo-4-phenylbutyric acid; 2-Benzylmalic acid; 3-Benzylmalic acid; (4R,5R)-4,5-Dihydroxycyclohexa-1(6),2-diene-1-carboxylate

[Related pathways]
  Glycolysis / Gluconeogenesis; Pentose phosphate pathway; Ubiquinone and other terpenoid-quinone biosynthesis; Tyrosine metabolism; Phenylalanine metabolism; Benzoate degradation; Tryptophan metabolism; Carbon fixation by Calvin cycle; Folate biosynthesis; Biosynthesis of siderophore group nonribosomal peptides; Biosynthesis of enediyne antibiotics
